FMN biosynthesis in Christiangramia fulva

Class: Cofactor biosynthesis. Proteins placed by automatic annotation (unreviewed entries).

Sub-pathway: FMN from riboflavin (ATP route)
Step 1 of 1: riboflavin kinase (EC 2.7.1.26); FAD synthase (EC 2.7.7.2). Genes: C7S20_04410 (A0A2R3Z2T9)
  riboflavin + ATP = FMN + ADP + H(+) [RHEA:14357]
  FMN + ATP + H(+) = FAD + diphosphate [RHEA:17237]
